EMBL GEMs Thioclava marina 11 10 0 13: genome-scale metabolic model of Thioclava marina 11 10 0 13
Built automatically with CarveMe from the RefSeq genome (Machado et al. 2018, PMID 30192979).

The model has 1660 reactions, 1199 metabolites and 852 genes. Metabolites by compartment: cytosol 851, periplasm 198, extracellular space 150.
The model file names no subsystems; reactions are grouped by the subsystem or pathway that their identifiers have in BiGG, VMH, KEGG or MetaCyc, so a group may be only a fragment of its pathway.

Subsystems (reactions, genes):
- Exchange and demand reactions: 148, 0
- Transport, Inner Membrane: 123, 80
- Cell Envelope Biosynthesis: 121, 46
- Cofactor and Prosthetic Group Biosynthesis: 118, 96
- Glycerophospholipid metabolism: 109, 17
- Nucleotide Salvage Pathway: 96, 51
- Alternate Carbon Metabolism: 89, 82
- Transport, Outer Membrane Porin: 76, 4
- Transport: 59, 68
- Membrane Lipid Metabolism: 56, 33
- Inorganic Ion Transport and Metabolism: 46, 33
- Arginine and proline metabolism: 33, 35
- Murein Recycling: 30, 23
- Transport, extracellular: 23, 12
- Glycolysis / Gluconeogenesis: 23, 30
- Tyrosine, Tryptophan, and Phenylalanine Metabolism: 21, 26
- Purine and Pyrimidine Biosynthesis: 20, 19
- Oxidative Phosphorylation: 19, 28
- Transport, Outer Membrane: 18, 6
- Aromatic Compounds Degradation, Toluene Pathway: 17, 7
- Lysine metabolism: 16, 11
- PHAs Metabolism: 16, 2
- Valine, leucine, and isoleucine metabolism: 15, 13
- Reactions with no subsystem: 15, 12
- Threonine and Lysine Metabolism: 14, 16
- Folate Metabolism: 14, 13
- Methionine Metabolism: 13, 11
- Pyruvate metabolism: 12, 13
- Murein Biosynthesis: 12, 10
- Histidine metabolism: 12, 12
- Pentose phosphate pathway: 12, 11
- Lipopolysaccharide Biosynthesis / Recycling: 11, 10
- Citric Acid Cycle: 10, 11
- Cysteine Metabolism: 10, 22
- Glycine and Serine Metabolism: 10, 11
- Aromatic Compounds Degradation, B Ketoadipate pathway: 9, 11
- Membrane Metabolism: 9, 1
- Carbohydrates and related molecules: 8, 7
- Alanine and Aspartate Metabolism: 7, 9
- Nitrogen metabolism: 7, 8
- Nucleotides and nucleic acids: 6, 5
- Vitamins and Cofactor Biosynthesis: 6, 4
- Methylglyoxal Metabolism: 6, 8
- Amino acids and related molecules: 6, 5
- Lipids: 5, 1
- Amino Acid Metabolism: 5, 7
- Sulfur metabolism: 5, 4
- Central Metabolism: 5, 7
- Anaplerotic Reactions: 5, 7
- NAD Metabolism: 5, 4
- Tyrosine metabolism: 4, 2
- 4 hydroxyphenylacetate catabolism: 4, 5
- Nucleotides: 4, 4
- Glycine, serine and threonine metabolism: 4, 2
- Glutamate metabolism: 4, 9
- Fatty Acid Degradation: 3, 2
- Butanoate metabolism: 3, 3
- Lysine biosynthesis: 3, 2
- TCA cycle: 3, 5
- Glycerolipid metabolism: 3, 5
- Energy Metabolism: 3, 2
- Pyrimidine catabolism: 3, 2
- Polyprenyl Metabolism: 3, 2
- Valine, leucine and isoleucine degradation: 3, 2
- Fatty acid activation: 3, 3
- Fructose and mannose metabolism: 3, 4
- Glycine, serine, alanine, and threonine metabolism: 3, 3
- Aromatic Acid Breakdown: 2, 5
- Propanoate metabolism: 2, 4
- Nucleotide Metabolism: 2, 3
- Tryptophan metabolism: 2, 4
- Alternate Carbon and Nitrogen source, Amines and Polyamines Metabolism: 2, 2
- Aromatic Compound degradation: 2, 1
- Glycerolipid Synthesis: 2, 1
- Putative Transporters: 2, 0
- Membrane bioenergetics: 2, 2
- Secondary transporters: 2, 0
- Folate biosynthesis: 2, 1
- Riboflavin metabolism: 2, 3
- Fatty Acid Metabolism: 2, 0
- Galactose metabolism: 2, 0
- Glyoxylate and dicarboxylate metabolism: 2, 6
- Glyoxylate Metabolism: 2, 3
- Biomass and maintenance functions: 2, 2
- Gluconeogenesis: 2, 1
- Respiration: 2, 2
- Pyrimidine metabolism: 2, 2
- Benzoate degradation: 1, 2
- Urea cycle and metabolism of amino groups: 1, 1
- Carbohydrate Metabolism: 1, 0
- Purine metabolism (De novo): 1, 2
- Stickland Reaction: 1, 1
- Redox Metabolism: 1, 3
- Other Amino Acid Metabolism: 1, 2
- Fatty acid synthesis: 1, 0
- Methane metabolism: 1, 6
- Photosynthesis: 1, 0
- Glycolysis: 1, 0
- One carbon pool by folate: 1, 1
- Purine metabolism: 1, 1
- Glutathione metabolism: 1, 1
- Terpenoid backbone biosynthesis: 1, 1
- Channel-type facilitator: 1, 5
- Starch and sucrose metabolism: 1, 2
- Inositol phosphate metabolism: 1, 0
- 1 2 Propanediol Catabolism: 1, 1
- Inositol Metabolism: 1, 1
- Other: 1, 0
- Calvin cycle/Pentose phosphate pathway: 1, 0
- Vitamin B6 metabolism: 1, 1
- Pyridoxine Metabolism: 1, 1
- Carbon fixation: 1, 2
- Cofactor Metabolism: 1, 0
- Alanine, aspartate and glutamate metabolism: 1, 1
- Oxidoreduction of electron transfer metabolites: 1, 1
- SUCC transport: 1, 1
- Cofactor and Prosthetic Group Metabolism: 1, 5
- Thiamine metabolism: 1, 1
- UREA CYCLE: 1, 7
- Transport, ABC system: 1, 5

Biomass reaction Biomass reaction: 0.000215957 10-Formyltetrahydrofolate + 0.497466 L-Alanine + 0.000215957 S-Adenosyl-L-methionine + 0.286451 L-Arginine + 0.233442 L-Asparagine + 0.233442 L-Aspartate + 52.4155 ATP + 0.00504062 Calcium + 0.00504062 Chloride + 0.000557809 Coenzyme A + 9.68419e-05 Co2+ + 0.129292 CTP + 0.000686609 Cu2+ + 0.0886878 L-Cysteine + 0.0253397 DATP + 0.0261638 DCTP + 0.0261638 DGTP + 0.0253397 DTTP + 0.000215957 Flavin adenine dinucleotide oxidized + 0.00650293 Fe2+ + 0.00756142 Fe3+ + 0.254849 L-Glutamine + 0.254849 L-Glutamate + 0.59329 Glycine + 0.208303 GTP + 47.0666 H2O + 0.0917461 L-Histidine + 0.281354 L-Isoleucine + 0.189029 Potassium + 0.436303 L-Leucine + 0.332324 L-Lysine + 0.148832 L-Methionine + 0.00840103 Magnesium + 0.000215957 5,10-Methylenetetrahydrofolate + 0.000669178 Mn2+ + 9.68419e-05 Menaquinol 8 + 0.00177318 Nicotinamide adenine dinucleotide + 0.000432883 Nicotinamide adenine dinucleotide phosphate + 0.179414 L-Phenylalanine + 0.214074 L-Proline + 0.000215957 Pyridoxal 5'-phosphate + 0.000215957 Riboflavin + 0.208977 L-Serine + 0.004201 Sulfate + 0.000215957 5,6,7,8-Tetrahydrofolate + 0.000215957 Thiamine diphosphate + 0.245675 L-Threonine + 0.0550478 L-Tryptophan + 0.133541 L-Tyrosine + 0.0968419 Undecaprenyl-diphospho-N-acetylmuramoyl-(N-acetylglucosamine)-L-ala-D-glu-meso-2,6-diaminopimeloyl-D-ala-D-ala + 0.139553 UTP + 0.409798 L-Valine + 0.000330231 Zinc => 52.2462 ADP + 52.2462 H+ + 52.242 Phosphate + 0.749462 Diphosphate